Valine, leucine, and isoleucine metabolism in Pasteurella skyensis DSM 24204
Subsystem of EMBL GEMs Pasteurella skyensis DSM 24204, a genome-scale metabolic model of Pasteurella skyensis DSM 24204. It holds 15 reactions and 11 genes.
The model file names no subsystems; reactions are grouped by the subsystem or pathway that their identifiers have in BiGG, VMH, KEGG or MetaCyc, so a group may be only a fragment of its pathway.

1. Acetolactate synthase, EC 2.2.1.6
   H+ + 2 Pyruvate => (S)-2-Acetolactate + CO2  (cytosol)
   Genes: ilvM and ilvG

2. Ketol-acid reductoisomerase (2,3-dihydroxy-3-methylbutanoate), EC 1.1.1.86
   (R)-2,3-Dihydroxy-3-methylbutanoate + NADP+ <=> (S)-2-Acetolactate + H+ + NADPH  (cytosol)
   Genes: ilvC

3. Dihydroxy-acid dehydratase (2,3-dihydroxy-3-methylbutanoate), EC 4.2.1.9
   (R)-2,3-Dihydroxy-3-methylbutanoate => 3-Methyl-2-oxobutanoate + H2O  (cytosol)
   Genes: ilvD

4. 2-isopropylmalate synthase, EC 2.3.3.13
   3-Methyl-2-oxobutanoate + Acetyl-CoA + H2O => 3-Carboxy-3-hydroxy-4-methylpentanoate + CoA + H+  (cytosol)
   Genes: leuA

5. 2-isopropylmalate hydratase, EC 4.2.1.33
   2-Isopropylmaleate + H2O <=> 3-Carboxy-3-hydroxy-4-methylpentanoate  (cytosol)
   Genes: leuD and leuC

6. Valine transaminase, EC 2.6.1.6
   2-Oxoglutarate + L-Valine <=> 3-Methyl-2-oxobutanoate + L-Glutamate  (cytosol)
   Genes: WP_090923250.1

7. Isoleucine transaminase, EC 2.6.1.42
   2-Oxoglutarate + L-Isoleucine <=> (S)-3-Methyl-2-oxopentanoate + L-Glutamate  (cytosol)
   Genes: WP_090923250.1

8. Leucine transaminase, EC 2.6.1.67
   2-Oxoglutarate + L-Leucine <=> 4-Methyl-2-oxopentanoate + L-Glutamate  (cytosol)
   Genes: WP_090923250.1

9. 3-isopropylmalate dehydrogenase, EC 1.1.1.85
   3-Carboxy-2-hydroxy-4-methylpentanoate + NAD+ => 3-Carboxy-4-methyl-2-oxopentanoate + H+ + NADH  (cytosol)
   Genes: leuB

10. 2-Oxo-4-methyl-3-carboxypentanoate decarboxylation, EC 1.1.1.85
   3-Carboxy-4-methyl-2-oxopentanoate + H+ => 4-Methyl-2-oxopentanoate + CO2  (cytosol)
   Genes: leuB (can also be spontaneous)

11. 3-isopropylmalate dehydratase, EC 4.2.1.33
   3-Carboxy-2-hydroxy-4-methylpentanoate <=> 2-Isopropylmaleate + H2O  (cytosol)
   Genes: leuD and leuC

12. L-threonine deaminase, EC 4.3.1.19
   L-Threonine => 2-Oxobutanoate + Ammonium  (cytosol)
   Genes: A6B44_RS03235 or ilvA

13. 2-aceto-2-hydroxybutanoate synthase, EC 2.2.1.6
   2-Oxobutanoate + H+ + Pyruvate => (S)-2-Aceto-2-hydroxybutanoate + CO2  (cytosol)
   Genes: ilvM and ilvG

14. Ketol-acid reductoisomerase (2-Acetolactate), EC 1.1.1.86
   (S)-2-Aceto-2-hydroxybutanoate + H+ + NADPH <=> (R)-2,3-Dihydroxy-3-methylpentanoate + NADP+  (cytosol)
   Genes: ilvC

15. Dihydroxy-acid dehydratase (2,3-dihydroxy-3-methylpentanoate), EC 4.2.1.9
   (R)-2,3-Dihydroxy-3-methylpentanoate => (S)-3-Methyl-2-oxopentanoate + H2O  (cytosol)
   Genes: ilvD

Genes: ilvM, ilvG, ilvD, WP_090923250.1, leuB, leuD, leuC, leuA, ilvC, A6B44_RS03235, ilvA